Coenzyme metabolism > chlorophyll metabolism > chlorophyll biosynthesis > de novo phytyl-diphosphate biosynthesis
Solanum tuberosum, MapMan bin assignment (Mercator4 v7, UniTato)

Identifier: 7.15.1.7
Parent bin: Coenzyme metabolism > chlorophyll metabolism > chlorophyll biosynthesis
Child terms with annotated genes: Coenzyme metabolism > chlorophyll metabolism > chlorophyll biosynthesis > de novo phytyl-diphosphate biosynthesis > geranylgeranyl reductase *(CHLP) (3)

Coenzyme metabolism > chlorophyll metabolism > chlorophyll biosynthesis > de novo phytyl-diphosphate biosynthesis > geranylgeranyl reductase *(CHLP) (3):
- Soltu.DM.03G030100
- Soltu.DM.01G026250
- Soltu.DM.01G026240
